Target: Echdc1
Organism: Rattus norvegicus (translated from human by orthology)
Evidence: text mining, prediction, high-throughput screens or automatic expansion of pathway diagrams; not curated as such by hand
Identifier: A0A8I6AT16

Text-mined or predicted regulation:
- Transcription factors without a cited paper, each regulates transcription of Echdc1: A0A8I5ZMQ8, E2f4, Ets1, Foxa1, Hnf4a, Mitf, Spi1, Tfap2c [PAZAR, DoRothEA confidence D]